Pathway: O-Antigen nucleotide sugar biosynthesis - Polaromonas vacuolata
KEGG pathway pvac00541
Organism: Polaromonas vacuolata (Prokaryotes > Bacteria > Betaproteobacteria > Polaromonas)
Projected from a reference pathway through KEGG orthologs, so not all of it need apply to this organism.
Class: Metabolism > Glycan biosynthesis and metabolism

ADP-LDmanHep biosynthesis, sedoheptulose-7P => ADP-LDmanHep (module M00064, complete in this genome)
1. Sedoheptulose 7-phosphate <=> D-glycero-beta-D-manno-Heptose 7-phosphate (R05645, EC 5.3.1.28). Catalysed by D-sedoheptulose 7-phosphate isomerase: gmhA (HC248_00257).
2. D-glycero-beta-D-manno-Heptose 7-phosphate => D-glycero-beta-D-manno-Heptose 1,7-bisphosphate. ATP + D-glycero-beta-D-manno-Heptose 7-phosphate <=> ADP + D-glycero-beta-D-manno-Heptose 1,7-bisphosphate (R05646, EC 2.7.1.167). Catalysed by D-glycero-beta-D-manno-heptose-7-phosphate kinase: rfaE (HC248_00817).
3. D-glycero-beta-D-manno-Heptose 1,7-bisphosphate => D-glycero-beta-D-manno-Heptose 1-phosphate. D-glycero-beta-D-manno-Heptose 1,7-bisphosphate + H2O <=> D-glycero-beta-D-manno-Heptose 1-phosphate + Orthophosphate (R05647, EC 3.1.3.82). Catalysed by D-glycero-D-manno-heptose 1,7-bisphosphate phosphatase: HC248_03122.
4. D-glycero-beta-D-manno-Heptose 1-phosphate => ADP-D-glycero-beta-D-manno-heptose. ATP + D-glycero-beta-D-manno-Heptose 1-phosphate <=> Diphosphate + ADP-D-glycero-beta-D-manno-heptose (R05644, EC 2.7.7.70). Catalysed by D-glycero-beta-D-manno-heptose 1-phosphate adenylyltransferase: HC248_03462.
5. ADP-D-glycero-beta-D-manno-heptose <=> ADP-L-glycero-beta-D-manno-heptose (R05176, EC 5.1.3.20). Catalysed by ADP-L-glycero-D-manno-heptose 6-epimerase: hldD (HC248_00816).

CMP-KDO biosynthesis, ribulose-5P => CMP-KDO (module M00063, complete in this genome)
1. D-Ribulose 5-phosphate <=> D-Arabinose 5-phosphate. D-Arabinose 5-phosphate <=> D-Ribulose 5-phosphate (R01530, EC 5.3.1.13). Catalysed by arabinose-5-phosphate isomerase: kdsD_2 (HC248_03530).
2. D-Arabinose 5-phosphate => 3-Deoxy-D-manno-octulosonate 8-phosphate. 3-Deoxy-D-manno-octulosonate 8-phosphate + Orthophosphate <=> Phosphoenolpyruvate + D-Arabinose 5-phosphate + H2O (R03254, EC 2.5.1.55). Catalysed by 2-dehydro-3-deoxyphosphooctonate aldolase (KDO 8-P synthase): kdsA (HC248_02036).
3. 3-Deoxy-D-manno-octulosonate 8-phosphate => 3-Deoxy-D-manno-octulosonate. 3-Deoxy-D-manno-octulosonate 8-phosphate + H2O <=> 3-Deoxy-D-manno-octulosonate + Orthophosphate (R03350, EC 3.1.3.45). Catalysed by 3-deoxy-D-manno-octulosonate 8-phosphate phosphatase (KDO 8-P phosphatase): kdsC (HC248_03529).
4. 3-Deoxy-D-manno-octulosonate => CMP-3-deoxy-D-manno-octulosonate. CTP + 3-Deoxy-D-manno-octulosonate <=> Diphosphate + CMP-3-deoxy-D-manno-octulosonate (R03351, EC 2.7.7.38). Catalysed by 3-deoxy-manno-octulosonate cytidylyltransferase (CMP-KDO synthetase): kdsB (HC248_01649).

dTDP-L-Rha biosynthesis, Glc-1P => dTDP-L-Rha (module M00793, complete in this genome)
1. D-Glucose 1-phosphate => dTDP-glucose. dTTP + D-Glucose 1-phosphate <=> Diphosphate + dTDP-glucose (R02328, EC 2.7.7.24). Catalysed by glucose-1-phosphate thymidylyltransferase: rmlA_1 (HC248_01055), rmlA_2 (HC248_03137).
2. dTDP-glucose => dTDP-4-oxo-6-deoxy-D-glucose. dTDP-glucose <=> dTDP-4-oxo-6-deoxy-D-glucose + H2O (R06513, EC 4.2.1.46). Catalysed by dTDP-glucose 4,6-dehydratase: rfbB_1 (HC248_01052), rfbB_2 (HC248_03139).
3. dTDP-4-oxo-6-deoxy-D-glucose <=> dTDP-4-dehydro-beta-L-rhamnose (R06514, EC 5.1.3.13). Catalysed by dTDP-4-dehydrorhamnose 3,5-epimerase: rmlC_1 (HC248_01056), rmlC_2 (HC248_03136).
4. dTDP-4-dehydro-beta-L-rhamnose => dTDP-L-rhamnose. dTDP-L-rhamnose + NADP+ <=> dTDP-4-dehydro-beta-L-rhamnose + NADPH + H+ (R02777, EC 1.1.1.133). Catalysed by dTDP-4-dehydrorhamnose reductase: rmlD (HC248_00277), rfbD_1 (HC248_01053), rfbD_3 (HC248_03138).

UDP-GalNAcA biosynthesis, UDP-GlcNAc => UDP-GalNAcA (module M01036, complete in this genome)
1. UDP-N-acetyl-alpha-D-glucosamine => UDP-N-acetyl-2-amino-2-deoxy-D-glucuronate. UDP-N-acetyl-alpha-D-glucosamine + 2 NAD+ + H2O <=> UDP-N-acetyl-2-amino-2-deoxy-D-glucuronate + 2 NADH + 2 H+ (R00421, EC 1.1.1.136). Catalysed by UDP-N-acetyl-D-glucosamine/UDP-N-acetyl-D-galactosamine dehydrogenase: wbpA (HC248_01050).
2. UDP-N-acetyl-2-amino-2-deoxy-D-glucuronate <=> UDP-N-acetyl-D-galactosaminuronic acid (R08706, EC 5.1.3.45). Catalysed by UDP-N-acetylglucosamine/UDP-N-acetyl-alpha-D-glucosaminouronate 4-epimerase: wbgU (HC248_01051).
3. From the substrate of step 1: UDP-N-acetyl-alpha-D-glucosamine <=> UDP-N-acetyl-D-galactosamine (R00418, EC 5.1.3.7). Catalysed by UDP-N-acetylglucosamine/UDP-N-acetyl-alpha-D-glucosaminouronate 4-epimerase: wbgU.
4. UDP-N-acetyl-D-galactosamine => UDP-N-acetyl-D-galactosaminuronic acid. UDP-N-acetyl-D-galactosamine + 2 NAD+ + H2O <=> UDP-N-acetyl-D-galactosaminuronic acid + 2 NADH + 2 H+ (R06894, EC 1.1.1.-). Catalysed by UDP-N-acetyl-D-glucosamine/UDP-N-acetyl-D-galactosamine dehydrogenase: wbpA.

GDP-D-Rha biosynthesis, GDP-Man => GDP-D-Rha (module M01018, complete in this genome)
1. GDP-mannose => GDP-4-dehydro-6-deoxy-D-mannose. GDP-mannose <=> GDP-4-dehydro-6-deoxy-D-mannose + H2O (R00888, EC 4.2.1.47). Catalysed by GDPmannose 4,6-dehydratase: gmd (HC248_00497).
2. GDP-4-dehydro-6-deoxy-D-mannose => GDP-6-deoxy-D-mannose. GDP-6-deoxy-D-mannose + NAD+ <=> GDP-4-dehydro-6-deoxy-D-mannose + NADH + H+ (R03397, EC 1.1.1.281). Catalysed by GDP-4-dehydro-6-deoxy-D-mannose reductase: rmd (HC248_00496). Alternatively: GDP-6-deoxy-D-mannose + NADP+ <=> GDP-4-dehydro-6-deoxy-D-mannose + NADPH + H+ (R03399, EC 1.1.1.281). Catalysed by GDP-4-dehydro-6-deoxy-D-mannose reductase: rmd.

UDP-L-FucNAc biosynthesis, UDP-GlcNAc => UDP-L-FucNAc (module M00923, partly present)
1. UDP-N-acetyl-alpha-D-glucosamine => UDP-2-acetamido-2,6-dideoxy-beta-L-arabino-hexos-4-ulose. UDP-N-acetyl-alpha-D-glucosamine <=> UDP-2-acetamido-2,6-dideoxy-beta-L-arabino-hexos-4-ulose + H2O (R09697, EC 4.2.1.115). Catalysed by UDP-N-acetylglucosamine 4,6-dehydratase: capD (HC248_00278).
2. UDP-2-acetamido-2,6-dideoxy-beta-L-arabino-hexos-4-ulose => UDP-2-acetamido-2,6-dideoxy-beta-L-lyxo-4-hexulose. Reaction R12553. No gene is listed for this step.
3. UDP-2-acetamido-2,6-dideoxy-beta-L-lyxo-4-hexulose => UDP-2-acetamido-2,6-dideoxy-beta-L-talose. Reaction R12552. No gene is listed for this step.
4. UDP-2-acetamido-2,6-dideoxy-beta-L-talose <=> UDP-N-acetyl-beta-L-fucosamine (R10676, EC 5.1.3.28). Catalysed by UDP-N-acetyl-L-fucosamine synthase: wbpI (HC248_00279).

GDP-DDmanHep biosynthesis, sedoheptulose-7P => GDP-DDmanHep (module M01028, partly present)
1. Sedoheptulose 7-phosphate <=> D-glycero-alpha-D-manno-Heptose 7-phosphate (R09769, EC 5.3.1.28). Catalysed by D-sedoheptulose 7-phosphate isomerase: gmhA.
2. D-glycero-alpha-D-manno-Heptose 7-phosphate => D-glycero-alpha-D-manno-Heptose 1,7-bisphosphate. Reaction R09770. No gene is listed for this step.
3. D-glycero-alpha-D-manno-Heptose 1,7-bisphosphate => D-glycero-alpha-D-manno-Heptose 1-phosphate. D-glycero-alpha-D-manno-Heptose 1,7-bisphosphate + H2O <=> D-glycero-alpha-D-manno-Heptose 1-phosphate + Orthophosphate (R09771, EC 3.1.3.83). Catalysed by D-glycero-D-manno-heptose 1,7-bisphosphate phosphatase: HC248_03122.
4. D-glycero-alpha-D-manno-Heptose 1-phosphate => GDP-D-glycero-alpha-D-manno-heptose. Reaction R09772. No gene is listed for this step.

UDP-QuiNAc biosynthesis, UDP-GlcNAc => UDP-QuiNAc (module M01009, partly present)
1. UDP-N-acetyl-alpha-D-glucosamine => UDP-2-acetamido-4-dehydro-2,6-dideoxyglucose. Reaction R10266. No gene is listed for this step.
2. UDP-2-acetamido-4-dehydro-2,6-dideoxyglucose => UDP-2-acetamido-2,6-dideoxy-alpha-D-glucose. UDP-2-acetamido-4-dehydro-2,6-dideoxyglucose + NADPH + H+ <=> UDP-2-acetamido-2,6-dideoxy-alpha-D-glucose + NADP+ (R12556, EC 1.1.1.426). Catalysed by UDP-N-acetyl-alpha-D-quinovosamine dehydrogenase: gnu (HC248_00281). Alternatively: UDP-2-acetamido-4-dehydro-2,6-dideoxyglucose + NADH + H+ <=> UDP-2-acetamido-2,6-dideoxy-alpha-D-glucose + NAD+ (R12760, EC 1.1.1.426). Catalysed by UDP-N-acetyl-alpha-D-quinovosamine dehydrogenase: gnu.

Further reactions
* CDP-4-dehydro-6-deoxy-D-glucose => CDP-4-dehydro-3,6-dideoxy-D-glucose. CDP-4-dehydro-3,6-dideoxy-D-glucose + NAD+ + H2O <=> CDP-4-dehydro-6-deoxy-D-glucose + NADH + H+ (R03391, EC 1.17.1.1). Catalysed by CDP-4-dehydro-6-deoxyglucose reductase, E3: ascD (HC248_02626).
* CDP-4-dehydro-6-deoxy-D-glucose => CDP-4-dehydro-3,6-dideoxy-D-glucose. CDP-4-dehydro-3,6-dideoxy-D-glucose + NADP+ + H2O <=> CDP-4-dehydro-6-deoxy-D-glucose + NADPH + H+ (R03392, EC 1.17.1.1). Catalysed by CDP-4-dehydro-6-deoxyglucose reductase, E3: ascD.
* D-Mannose 1-phosphate <=> GDP-mannose. GTP + D-Mannose 1-phosphate <=> Diphosphate + GDP-mannose (R00885, EC 2.7.7.13). Catalysed by mannose-1-phosphate guanylyltransferase / mannose-6-phosphate isomerase: manC1 (HC248_00271).
* D-Glucose 1-phosphate <=> UDP-glucose. UTP + D-Glucose 1-phosphate <=> Diphosphate + UDP-glucose (R00289, EC 2.7.7.9). Catalysed by UTP--glucose-1-phosphate uridylyltransferase: gtaB (HC248_00902).
* N-Acetyl-alpha-D-glucosamine 1-phosphate => UDP-N-acetyl-alpha-D-glucosamine. UTP + N-Acetyl-alpha-D-glucosamine 1-phosphate <=> Diphosphate + UDP-N-acetyl-alpha-D-glucosamine (R00416, EC 2.7.7.23). Catalysed by bifunctional UDP-N-acetylglucosamine pyrophosphorylase / glucosamine-1-phosphate N-acetyltransferase: glmU (HC248_02998).

Modules complete in this genome
* CMP-KDO biosynthesis, ribulose-5P => CMP-KDO (M00063)
* ADP-LDmanHep biosynthesis, sedoheptulose-7P => ADP-LDmanHep (M00064)
* dTDP-L-Rha biosynthesis, Glc-1P => dTDP-L-Rha (M00793)
* UDP-GalNAcA biosynthesis, UDP-GlcNAc => UDP-GalNAcA (M01036)
* GDP-D-Rha biosynthesis, GDP-Man => GDP-D-Rha (M01018)
